7-cyano-7-deazaguanine biosynthesis in Niallia circulans

Class: Purine metabolism. Proteins placed by automatic annotation (unreviewed entries).

Member: 6-carboxytetrahydropterin synthase (EC 4.1.2.50). Genes: ABW02_20650 (A0A0J1IA96), ABW02_08535 (A0A0J1LDL0)
  7,8-dihydroneopterin 3'-triphosphate + H2O = 6-carboxy-5,6,7,8-tetrahydropterin + triphosphate + acetaldehyde + 2 H(+) [RHEA:27966]
Member: 7-carboxy-7-deazaguanine synthase (EC 4.3.99.3). Genes: queE (ABW02_08540, A0A0J1IM12)
  6-carboxy-5,6,7,8-tetrahydropterin + H(+) = 7-carboxy-7-carbaguanine + NH4(+) [RHEA:27974]
Member: 7-cyano-7-deazaguanine synthase (EC 6.3.4.20). Genes: queC (ABW02_08530, A0A0J1IM11)
  7-carboxy-7-carbaguanine + NH4(+) + 2 ATP = 7-cyano-7-carbaguanine + 2 AMP + 2 diphosphate + 2 H(+) [RHEA:27982]
